Pathway: Ether lipid metabolism - Sulfurimonas aquatica
KEGG pathway saqt00565
Organism: Sulfurimonas aquatica (Prokaryotes > Bacteria > Campylobacterota > Sulfurimonas)
Genes are placed on KEGG's reference pathway by orthology. The organism may not use every step.
Class: Metabolism > Lipid metabolism

Reactions
* O-1-Alk-1-enyl-2-acyl-sn-glycero-3-phosphoethanolamine => 1-(1-Alkenyl)-sn-glycero-3-phosphoethanolamine. O-1-Alk-1-enyl-2-acyl-sn-glycero-3-phosphoethanolamine + H2O <=> 1-(1-Alkenyl)-sn-glycero-3-phosphoethanolamine + Carboxylate (R07379, EC 3.1.1.4). Catalysed by phospholipase A1/A2: GJV85_00125, GJV85_05365.
* 1-Radyl-2-acyl-sn-glycero-3-phosphocholine => 1-Organyl-2-lyso-sn-glycero-3-phosphocholine. 1-Radyl-2-acyl-sn-glycero-3-phosphocholine + H2O <=> 1-Organyl-2-lyso-sn-glycero-3-phosphocholine + Carboxylate (R07387, EC 3.1.1.4). Catalysed by phospholipase A1/A2: GJV85_00125, GJV85_05365.

Compounds on the reference map, across all species
sn-Glycero-3-phosphocholine; Plasmenylcholine; sn-Glycero-3-phosphoethanolamine; 2-Acetyl-1-alkyl-sn-glycero-3-phosphate; 1-Alkyl-sn-glycerol; 1-Alkyl-2-acylglycerol; Acylglycerone phosphate; 1-Alkenyl-2-acylglycerol; O-Alkylglycerone phosphate; 1-Alkyl-2-acetyl-sn-glycerol; 1-Alkyl-sn-glycero-3-phosphate; 1-Organyl-2-lyso-sn-glycero-3-phosphocholine; 1-O-Alkyl-2-acetyl-3-acyl-sn-glycerol; 1-Alkyl-2-acylglycerophosphoethanolamine; 1-(1-Alkenyl)-sn-glycero-3-phosphocholine; 2-Acetyl-1-alkyl-sn-glycero-3-phosphocholine; 1-(1-Alkenyl)-sn-glycero-3-phosphoethanolamine; O-1-Alk-1-enyl-2-acyl-sn-glycero-3-phosphoethanolamine; 1-Radyl-2-acyl-sn-glycero-3-phosphocholine; 2-Acyl-1-alkyl-sn-glycero-3-phosphate; 1-(1-Alkenyl)-sn-glycerol; 1-(1-Alkenyl)-sn-glycero-3-phosphate; 2-Acyl-1-(1-alkenyl)-sn-glycero-3-phosphate; Seminolipid; Galactosyl-1-alkyl-2-acylglycerol

Related pathways
* Glycerophospholipid metabolism
